Methylamine degradation in Chitinophaga jiangningensis

Class: One-carbon metabolism. Proteins placed by automatic annotation (unreviewed entries).

Other members. Genes: SAMN05444266_10960 (A0A1M7JXF9)
